# O-Antigen repeat unit biosynthesis - Spirosoma pollinicola
KEGG pathway spir00542
Organism: Spirosoma pollinicola (Prokaryotes > Bacteria > Bacteroidota > Spirosoma)
Genes are placed on KEGG's reference pathway by orthology. The organism may not use every step.
Class: Metabolism > Glycan biosynthesis and metabolism

O-antigen is a repetitive glycan polymer synthesized as the most variable part in the lipopolysaccharide (LPS) biosynthesis (map00541). Structural diversity of O-antigen repeat units results from genetic diversity as summarized here for completely sequenced Escherichia coli genomes, many of which are for pathogenic strains.

Genes:
- CWM47_20325: undecaprenyl/decaprenyl-phosphate alpha-N-acetylglucosaminyl 1-phosphate transferase [K02851; EC 2.7.8.33, 2.7.8.35]
